Organism: Olea europaea
Source: MapMan bin assignment (PLAZA 5.0)

Genes assigned to this bin (4):
Oeu041216.1, Oeu049914.1, Oeu008471.2, Oeu049910.1

MapMan bin: Vesicle trafficking > post-Golgi trafficking > vesicle tethering > GARP/EARP complexes > component VPS51/UNH
Identifier: 22.3.4.8.1
Parent bin: Vesicle trafficking > post-Golgi trafficking > vesicle tethering > GARP/EARP complexes
